EMBL GEMs Mycoplasma orale ATCC 23714: genome-scale metabolic model of Mycoplasma orale ATCC 23714
Built automatically with CarveMe from the RefSeq genome (Machado et al. 2018, PMID 30192979).

The model has 468 reactions, 415 metabolites and 74 genes. Metabolites by compartment: cytosol 293, extracellular space 65, periplasm 57.
The model file names no subsystems; reactions are grouped by the subsystem or pathway that their identifiers have in BiGG, VMH, KEGG or MetaCyc, so a group may be only a fragment of its pathway.

Subsystems (reactions, genes):
- Glycerophospholipid metabolism: 70, 5
- Exchange and demand reactions: 65, 0
- Nucleotide Salvage Pathway: 42, 15
- Transport, Inner Membrane: 38, 3
- Transport: 38, 4
- Cofactor and Prosthetic Group Biosynthesis: 30, 7
- Transport, extracellular: 24, 2
- Alternate Carbon Metabolism: 16, 8
- Cell Envelope Biosynthesis: 12, 0
- Glycolysis / Gluconeogenesis: 12, 11
- Membrane Lipid Metabolism: 9, 0
- Transport, Outer Membrane Porin: 8, 0
- Inorganic Ion Transport and Metabolism: 8, 2
- Folate Metabolism: 6, 2
- Pentose phosphate pathway: 6, 4
- Oxidative Phosphorylation: 5, 3
- Pyruvate metabolism: 4, 1
- Purine and Pyrimidine Biosynthesis: 4, 2
- Methionine Metabolism: 4, 2
- Threonine and Lysine Metabolism: 4, 1
- Reactions with no subsystem: 4, 1
- Citric Acid Cycle: 4, 1
- Pyrimidine metabolism: 3, 2
- Sterol Biosynthesis: 3, 0
- Arginine and proline metabolism: 3, 1
- Alanine and Aspartate Metabolism: 2, 1
- Cysteine Metabolism: 2, 2
- Aromatic Compound degradation: 2, 0
- Nitrogen metabolism: 2, 1
- Nucleotides: 2, 0
- Nucleotide Metabolism: 2, 1
- Glycine and Serine Metabolism: 2, 1
- Amino Acid Metabolism: 2, 0
- Valine, leucine, and isoleucine metabolism: 2, 0
- Histidine metabolism: 2, 1
- Biomass and maintenance functions: 2, 3
- Amino acids and related molecules: 2, 0
- Glycine, serine, alanine, and threonine metabolism: 2, 1
- Purine synthesis: 1, 0
- Sulfur metabolism: 1, 0
- ARG transport: 1, 0
- Purine metabolism: 1, 1
- Energy Metabolism: 1, 0
- Fatty Acid Metabolism: 1, 0
- Fatty acid synthesis: 1, 0
- Fructose and mannose metabolism: 1, 1
- Glutamate metabolism: 1, 0
- Butanoate metabolism: 1, 0
- Terpenoid backbone biosynthesis: 1, 0
- Channel-type facilitator: 1, 0
- Vitamins and Cofactor Biosynthesis: 1, 0
- NAD Metabolism: 1, 1
- Nicotinate and nicotinamide metabolism: 1, 1
- Other: 1, 0
- Anaplerotic Reactions: 1, 1
- Vitamin B6 metabolism: 1, 0
- Transport, Outer Membrane: 1, 0
- Glycine, serine and threonine metabolism: 1, 0

Biomass reaction Biomass reaction: 0.000215957 10-Formyltetrahydrofolate + 0.497466 L-Alanine + 0.000215957 S-Adenosyl-L-methionine + 0.286451 L-Arginine + 0.233442 L-Asparagine + 0.233442 L-Aspartate + 52.4155 ATP + 0.00504062 Calcium + 0.00504062 Chloride + 0.000557809 Coenzyme A + 9.68419e-05 Co2+ + 0.129292 CTP + 0.000686609 Cu2+ + 0.0886878 L-Cysteine + 0.0253397 DATP + 0.0261638 DCTP + 0.0261638 DGTP + 0.0253397 DTTP + 0.000215957 Flavin adenine dinucleotide oxidized + 0.00650293 Fe2+ + 0.00756142 Fe3+ + 0.254849 L-Glutamine + 0.254849 L-Glutamate + 0.59329 Glycine + 0.208303 GTP + 47.0666 H2O + 0.0917461 L-Histidine + 0.281354 L-Isoleucine + 0.189029 Potassium + 0.436303 L-Leucine + 0.332324 L-Lysine + 0.148832 L-Methionine + 0.00840103 Magnesium + 0.000215957 5,10-Methylenetetrahydrofolate + 0.000669178 Mn2+ + 9.68419e-05 Menaquinol 8 + 0.00177318 Nicotinamide adenine dinucleotide + 0.000432883 Nicotinamide adenine dinucleotide phosphate + 0.179414 L-Phenylalanine + 0.214074 L-Proline + 0.000215957 Pyridoxal 5'-phosphate + 0.000215957 Riboflavin + 0.208977 L-Serine + 0.004201 Sulfate + 0.000215957 5,6,7,8-Tetrahydrofolate + 0.000215957 Thiamine diphosphate + 0.245675 L-Threonine + 0.0550478 L-Tryptophan + 0.133541 L-Tyrosine + 0.0968419 Undecaprenyl-diphospho-N-acetylmuramoyl-(N-acetylglucosamine)-L-ala-D-glu-meso-2,6-diaminopimeloyl-D-ala-D-ala + 0.139553 UTP + 0.409798 L-Valine + 0.000330231 Zinc => 52.2462 ADP + 52.2462 H+ + 52.242 Phosphate + 0.749462 Diphosphate